Organism: Cupriavidus cauae. Proteins placed by automatic annotation (unreviewed entries).

Member: 3-hydroxyisobutyrate dehydrogenase (EC 1.1.1.31). Genes: mmsB (F1599_13765, A0A5M8AM47)
  3-hydroxy-2-methylpropanoate + NAD(+) = 2-methyl-3-oxopropanoate + NADH + H(+) [RHEA:17681]

Pathway: L-valine degradation (amino-acid degradation) in Cupriavidus cauae.
